Lipopolysaccharide biosynthesis in Sutterella megalosphaeroides
Subsystem of 2259134.3 (emmamglass/ProbioticsAndWomensHealth), a genome-scale metabolic model of Sutterella megalosphaeroides. It holds 19 reactions and 27 genes.
The model file names no subsystems; reactions are grouped by the subsystem or pathway that their identifiers have in BiGG, VMH, KEGG or MetaCyc, so a group may be only a fragment of its pathway.
The model names genes by KEGG entries, such as sutt:SUTMEG_00510. These are probably homologs, not this organism's own genes.

reaction | equation | compartment | EC | gene rule | PMID
D-Glycero-Alpha-D-Manno-Heptose 1,7-Bisphosphate 7-Phosphohydrolase | (5R)-5-[(1R)-1-hydroxy-2-(phosphonatooxy)ethyl]-1-O-phosphonato-alpha-D-lyxopyranose + H2O <-> 1-O-phosphonato-D-glycero-alpha-D-manno-heptopyranose + Phosphate | cytosol | 3.1.3.83 | sutt:SUTMEG_00510 | -
2-Dehydro-3-deoxy-D-octonate-8-phosphate | D-Arabinose5-phosphate + H2O + Phosphoenolpyruvate -> 3-Deoxy-D-manno-octulosonate8-phosphate + Phosphate | cytosol | 2.5.1.55, 4.1.2.16 | sutt:SUTMEG_06260 | -
3-Deoxy-Manno-Octulosonate-8-Phosphatase | H2O + 3-Deoxy-D-manno-octulosonate8-phosphate -> Phosphate + KDO | cytosol | 3.1.3.45 | sutt:SUTMEG_00880 | -
CTP:3-deoxy-D-manno-octulosonate cytidylyltransferase | KDO + CTP -> CMP-KDO + PPi + H+ | cytosol | 2.7.7.38 | sutt:SUTMEG_05650 or lyj:FKV23_08795 or sutt:SUTMEG_14700 | -
Cmp-3-Deoxy-D-Manno-Oct-2-Ulosonate:(Kdo)-Lipid Iva 3-Deoxy-D-Manno-Oct-2-Ulosonate Transferase | KDO-lipid IV(A) + CMP-KDO <-> kdo2-lipid iva + CMP + H+ | cytosol | 2.4.99.13 | sutt:SUTMEG_00450 or hhl:Halha_2401 or hor:Hore_18890 | -
LAUROYLACYLTRAN-RXN | kdo2-lipid iva + Dodecanoyl-ACP <-> Lauroyl-KDO2-lipid IV(A) + ACP | cytosol | 2.3.1.-, 2.3.1.241 | sutt:SUTMEG_01270 or sutt:SUTMEG_01280 or ccx:COCOR_00994 | -
(R)-3-Hydroxytetradecanoly-[Acyl-Carrier-Protein]:Udp-N-Acetyl-Glucosamine 3-O-(3-Hydroxytetradecanoyl)Transferase | UDP-N-acetylglucosamine + H+ + HMA <-> UDP-3-O-(beta-hydroxymyristoyl)-N-acetylglucosamine + ACP | cytosol | 2.3.1.129 | sutt:SUTMEG_08220 | -
LpxC deacetylase | H2O + UDP-3-O-(beta-hydroxymyristoyl)-N-acetylglucosamine <-> UDP-3-O-(beta-hydroxymyristoyl)-D-glucosamine + Acetate | cytosol | 3.5.1.108 | bpj:B2904_orf731 or sutt:SUTMEG_04020 or bhp:BHAMNSH16_10135 or bpo:BP951000_0642 | -
(3R)-3-Hydroxymyristoyl-[Acyl-Carrier Protein]:Udp-3-O-[(3R)-3-Hydroxymyristoyl]-Alpha-D-Glucosamine N-Acetyltransferase | UDP-2,3-bis(3-hydroxytetradecanoyl)glucosamine + ACP <-> UDP-3-O-(beta-hydroxymyristoyl)-D-glucosamine + HMA | cytosol | 2.3.1.191 | sutt:SUTMEG_08180 | -
Cmp-3-Deoxy-D-Manno-Oct-2-Ulosonate:Lipid Iva 3-Deoxy-D-Manno-Oct-2-Ulosonate Transferase | CMP-KDO + Lipid IV(A) <-> KDO-lipid IV(A) + CMP + H+ | cytosol | 2.4.99.12 | sutt:SUTMEG_00450 or hhl:Halha_2401 or hor:Hore_18890 | -
Udp-2,3-Diacylglucosamine Pyrophosphatase | H2O + UDP-2,3-bis(3-hydroxytetradecanoyl)glucosamine -> Lipid X + 2 H+ + UMP | cytosol | 3.6.1.54 | sutt:SUTMEG_10880 | -
Udp-2,3-Bis(3-Hydroxytetradecanoyl)Glucosamine:2,3-Bis-(3-Hydroxytetradecanoyl)-Alpha-D-Glucosaminyl-1-Phosphate 2,3-Bis(3-Hydroxytetradecanoyl)-Glucosaminyltransferase | UDP-2,3-bis(3-hydroxytetradecanoyl)glucosamine + Lipid X <-> Lipid A disaccharide + UDP | cytosol | 2.4.1.182 | bacc:BRDCF_p905 or sutt:SUTMEG_08230 | -
Lipid-A 4'-Kinase | Lipid A disaccharide + ATP <-> Lipid IV(A) + ADP + H+ | cytosol | 2.7.1.130 | sutt:SUTMEG_05670 or nco:AAW31_10885 | -
sedoheptulose 7-phosphate isomerase | Sedoheptulose7-phosphate <-> D-Glycero-D-manno-heptose7-phosphate | cytosol | 5.3.1.28 | sutt:SUTMEG_20170 | -
D-glycero-D-manno-heptose 7-phosphate kinase | D-Glycero-D-manno-heptose7-phosphate + ATP <-> ADP + H+ + D-Glycero-D-manno-heptose1-7-bisphosphate | cytosol | 2.7.1.167 | sutt:SUTMEG_00490 | -
D-Glycero-Beta-D-Manno-Heptose 1,7-Bisphosphate 7-Phosphohydrolase | D-Glycero-D-manno-heptose1-7-bisphosphate + H2O <-> D-Glycero-D-manno-heptose1-phosphate + Phosphate | cytosol | 3.1.3.82 | sutt:SUTMEG_00510 | -
D-glycero-D-manno-hepose 1-phosphate adenyltransferase | ATP + D-Glycero-D-manno-heptose1-phosphate -> ADP-D-glycero-D-manno-heptose + PPi | cytosol | 2.7.7.70 | sutt:SUTMEG_00520 | -
ADP-D-glycero-D-manno-heptose 6-epimerase | ADP-D-glycero-D-manno-heptose <-> ADP-L-glycero-D-manno-heptose | cytosol | 5.1.3.20 | sutt:SUTMEG_00500 | -
D-glycero-alpha-D-manno-heptose 7-phosphate aldose-ketose-isomerase | Sedoheptulose7-phosphate <-> (5R)-5-[(1R)-1-hydroxy-2-(phosphonatooxy)ethyl]-alpha-D-lyxopyranose | cytosol | 5.3.1.28 | sutt:SUTMEG_20170 | -